Glycerolipid metabolism - Atta colombica
KEGG pathway acoc00561
Organism: Atta colombica (Eukaryotes > Animals > Insects > Hymenoptera)
Derived from the reference map by orthology, which does not show that the pathway is active here.
Only part of this genome's gene assignments is listed here.
Class: Metabolism > Lipid metabolism

[Triacylglycerol biosynthesis (module M00089, complete in this genome)]
Step 1: sn-Glycerol 3-phosphate => 1-Acyl-sn-glycerol 3-phosphate. sn-Glycerol 3-phosphate + Acyl-CoA <=> 1-Acyl-sn-glycerol 3-phosphate + CoA (R00851, EC 2.3.1.15). Catalysed by glycerol-3-phosphate O-acyltransferase 1/2: mino (108694759); glycerol-3-phosphate O-acyltransferase 3/4: Gpat4 (108689040).
Step 2: 1-Acyl-sn-glycerol 3-phosphate => Phosphatidate. Phosphatidate + CoA <=> 1-Acyl-sn-glycerol 3-phosphate + Acyl-CoA (R02241, EC 2.3.1.51). Catalysed by lysophosphatidate acyltransferase: Agpat1 (108691793); lysocardiolipin and lysophospholipid acyltransferase: 108692231; lysophospholipid acyltransferase 1/2: oys (108690319); lysophosphatidic acid acyltransferase / lysophosphatidylinositol acyltransferase: 108685875.
Step 3: Phosphatidate => 1,2-Diacyl-sn-glycerol. Phosphatidate + H2O <=> 1,2-Diacyl-sn-glycerol + Orthophosphate (R02239, EC 3.1.3.4). Catalysed by phospholipid phosphatase: wun (108691621), 108692932; phosphatidate phosphatase LPIN: Lpin (108694491); diacylglycerol diphosphate phosphatase / phosphatidate phosphatase: 108687356.
Step 4: 1,2-Diacyl-sn-glycerol => Triacylglycerol. Triacylglycerol + CoA <=> 1,2-Diacyl-sn-glycerol + Acyl-CoA (R02251, EC 2.3.1.20). Catalysed by diacylglycerol O-acyltransferase 1: mdy (108689036).

[Acylglycerol degradation (module M00098, complete in this genome)]
Step 1: Triacylglycerol => 1,2-Diacyl-sn-glycerol. Triacylglycerol + H2O <=> 1,2-Diacyl-sn-glycerol + Fatty acid (R02250, EC 3.1.1.3). Catalysed by pancreatic triacylglycerol lipase: 108687990, 108690457, 108691906, 108693235; patatin-like phospholipase domain-containing protein 2: bmm (108693081).
Step 2: 1,2-Diacyl-sn-glycerol => 1-Acylglycerol. 1,2-Diacyl-sn-glycerol + H2O <=> 1-Acylglycerol + Fatty acid (R02687, EC 3.1.1.3). Catalysed by pancreatic triacylglycerol lipase: 108687990, 108690457, 108691906, 108693235; patatin-like phospholipase domain-containing protein 2: bmm.
Step 3: 1-Acylglycerol => Glycerol. 1-Acylglycerol + H2O <=> Glycerol + Fatty acid (R01351, EC 3.1.1.23). Catalysed by abhydrolase domain-containing protein 16A: 108689047.

[Further reactions]
  Glycerol => sn-Glycerol 3-phosphate. ATP + Glycerol <=> ADP + sn-Glycerol 3-phosphate (R00847, EC 2.7.1.30). Catalysed by glycerol kinase: Gk2 (108687587), 108690644, Gk1 (108693422).
  1-Acylglycerol => 1-Acyl-sn-glycerol 3-phosphate. ATP + 1-Acylglycerol <=> ADP + 1-Acyl-sn-glycerol 3-phosphate (R02757, EC 2.7.1.94). Catalysed by acylglycerol kinase: Mulk (108687097).
  1-Acylglycerol => 1,2-Diacyl-sn-glycerol. Acyl-CoA + 1-Acylglycerol <=> CoA + 1,2-Diacyl-sn-glycerol (R03755, EC 2.3.1.22). Catalysed by DGAT1/2-independent enzyme synthesizing storage lipids: 108685009.
  1,2-Diacyl-sn-glycerol => Phosphatidate. ATP + 1,2-Diacyl-sn-glycerol <=> ADP + Phosphatidate (R02240, EC 2.7.1.107). Catalysed by diacylglycerol kinase (ATP): Dgk (108684117), rdgA (108684142), 108691608, Dgkepsilon (108692381), 108694606.
  1-Acylglycerol => 1,2-Diacyl-sn-glycerol. 2,3-Dehydroacyl-CoA + 1-Acylglycerol <=> CoA + 1,2-Diacyl-sn-glycerol (R03756, EC 2.3.1.22). Catalysed by DGAT1/2-independent enzyme synthesizing storage lipids: 108685009.
  Glycerol <=> D-Glyceraldehyde. Glycerol + NAD+ <=> D-Glyceraldehyde + NADH + H+ (R01036, EC 1.1.1.21). Catalysed by aldehyde reductase: 108684462.
  D-Glyceraldehyde <=> D-Glycerate. D-Glyceraldehyde + NAD+ + H2O <=> D-Glycerate + NADH + H+ (R01752, EC 1.2.1.3). Catalysed by aldehyde dehydrogenase (NAD+): 108685699, Aldh (108687188); aldehyde dehydrogenase family 7 member A1: Aldh7A1 (108689502).
  D-Glycerate => 2-Phospho-D-glycerate. D-Glycerate + ATP <=> 2-Phospho-D-glycerate + ADP (R08572, EC 2.7.1.165). Catalysed by glycerate 2-kinase: 108690706.
  Glycerol <=> D-Glyceraldehyde. Glycerol + NADP+ <=> D-Glyceraldehyde + NADPH + H+ (R01041, EC 1.1.1.2, 1.1.1.21). Catalysed by alcohol dehydrogenase (NADP+): 108690144, 108690154; aldehyde reductase: 108684462.

[Modules complete in this genome]
  Acylglycerol degradation (M00098)
  Triacylglycerol biosynthesis (M00089)
